LPS core biosynthesis in Thermocrinis ruber

Class: Bacterial outer membrane biogenesis. Proteins placed by automatic annotation (unreviewed entries).

Member: lipid IVA 3-deoxy-D-manno-octulosonic acid transferase (EC 2.4.99.12). Genes: THERU_07205 (W0DHY6)
  lipid IVA (E. coli) + CMP-3-deoxy-beta-D-manno-octulosonate = alpha-Kdo-(2->6)-lipid IVA (E. coli) + CMP + H(+) [RHEA:28066]
